One subsystem of EMBL GEMs Clostridium neonatale LCDC no 99 A 005, a genome-scale metabolic model of Clostridium neonatale LCDC no 99 A 005: 4 reactions and 4 genes.
The model file names no subsystems; reactions are grouped by the subsystem or pathway that their identifiers have in BiGG, VMH, KEGG or MetaCyc, so a group may be only a fragment of its pathway.

reaction | equation | compartment | EC | gene rule | PMID
R R  butanediol dehydrogenase | NAD+ + R R 2 3 Butanediol ⇌ H+ + NADH + R Acetoin | cytosol | 1.1.1.4 | CNEONATNEC86_RS14035 [WP_058295821_1] | -
Butyrate kinase | ATP + Butyrate (n-C4:0) → ADP + Butanoyl phosphate | cytosol | 2.7.2.7 | WP_058293514.1 | -
Phosphate butyryltransferase | Butanoyl-CoA + Phosphate ⇌ CoA + Butanoyl phosphate | cytosol | 2.3.1.19 | ptb [WP_058293515_1] | -
HCO3 equilibration reaction | CO2 + H2O ⇌ H+ + Bicarbonate | cytosol | 4.2.1.1 | CNEONATNEC86_RS17640 [WP_058296464_1] (can also be spontaneous) | -

Genes: CNEONATNEC86_RS14035, WP_058293514.1, CNEONATNEC86_RS17640, ptb

Subsystem: Butanoate metabolism